L-histidine biosynthesis in Trabulsiella odontotermitis

Class: Amino-acid biosynthesis. Proteins placed by automatic annotation (unreviewed entries).

Sub-pathway: L-histidine from 5-phospho-alpha-D-ribose 1-diphosphate
Step 1 of 9: ATP phosphoribosyltransferase (EC 2.4.2.17). Genes: GM31_16585 (A0A0L0GZ64), hisG (GM31_13665, A0A0L0H1D5)
  1-(5-phospho-beta-D-ribosyl)-ATP + diphosphate = 5-phospho-alpha-D-ribose 1-diphosphate + ATP [RHEA:18473]
Step 3 of 9: phosphoribosyl-AMP cyclohydrolase (EC 3.5.4.19); phosphoribosyl-ATP diphosphatase (EC 3.6.1.31). Genes: hisI (GM31_13700, A0A0L0GZB1)
  1-(5-phospho-beta-D-ribosyl)-5'-AMP + H2O = 1-(5-phospho-beta-D-ribosyl)-5-[(5-phospho-beta-D-ribosylamino)methylideneamino]imidazole-4-carboxamide [RHEA:20049]
  1-(5-phospho-beta-D-ribosyl)-ATP + H2O = 1-(5-phospho-beta-D-ribosyl)-5'-AMP + diphosphate + H(+) [RHEA:22828]
Step 4 of 9: 1-(5-phosphoribosyl)-5-[(5-phosphoribosylamino)methylideneamino]imidazole-4-carboxamide isomerase (EC 5.3.1.16). Genes: hisA (GM31_13690, A0A0L0H1E1)
  1-(5-phospho-beta-D-ribosyl)-5-[(5-phospho-beta-D-ribosylamino)methylideneamino]imidazole-4-carboxamide = 5-[(5-phospho-1-deoxy-D-ribulos-1-ylimino)methylamino]-1-(5-phospho-beta-D-ribosyl)imidazole-4-carboxamide [RHEA:15469]
Step 5 of 9: imidazole glycerol-phosphate synthase (EC 4.3.2.10). Genes: hisF (GM31_13695, A0A0L0H0L4)
  5-[(5-phospho-1-deoxy-D-ribulos-1-ylimino)methylamino]-1-(5-phospho-beta-D-ribosyl)imidazole-4-carboxamide + L-glutamine = D-erythro-1-(imidazol-4-yl)glycerol 3-phosphate + 5-amino-1-(5-phospho-beta-D-ribosyl)imidazole-4-carboxamide + L-glutamate + H(+) [RHEA:24793]
Step 5 of 9: imidazole glycerol-phosphate synthase (EC 4.3.2.10); glutaminase (EC 3.5.1.2). Genes: hisH (GM31_13685, A0A0L0H015)
  5-[(5-phospho-1-deoxy-D-ribulos-1-ylimino)methylamino]-1-(5-phospho-beta-D-ribosyl)imidazole-4-carboxamide + L-glutamine = D-erythro-1-(imidazol-4-yl)glycerol 3-phosphate + 5-amino-1-(5-phospho-beta-D-ribosyl)imidazole-4-carboxamide + L-glutamate + H(+) [RHEA:24793]
  L-glutamine + H2O = L-glutamate + NH4(+) [RHEA:15889]
Step 6 of 9: imidazoleglycerol-phosphate dehydratase (EC 4.2.1.19); histidinol-phosphatase (EC 3.1.3.15). Genes: hisB (GM31_13680, A0A0L0H0R9)
  D-erythro-1-(imidazol-4-yl)glycerol 3-phosphate = 3-(imidazol-4-yl)-2-oxopropyl phosphate + H2O [RHEA:11040]
  L-histidinol phosphate + H2O = L-histidinol + phosphate [RHEA:14465]
Step 7 of 9: histidinol-phosphate transaminase (EC 2.6.1.9). Genes: hisC (GM31_13675, A0A0L0GZA5)
  L-histidinol phosphate + 2-oxoglutarate = 3-(imidazol-4-yl)-2-oxopropyl phosphate + L-glutamate [RHEA:23744]
Step 9 of 9: histidinol dehydrogenase (EC 1.1.1.23). Genes: hisD (GM31_13670, A0A0L0H0K8)
  L-histidinol + 2 NAD(+) + H2O = L-histidine + 2 NADH + 3 H(+) [RHEA:20641]
